# Sulfur relay system - Nestor notabilis (Kea)
KEGG pathway nnt04122
Organism: Nestor notabilis (Kea) (Eukaryotes > Animals > Birds > Psittaciformes)
Derived from the reference map by orthology, which does not show that the pathway is active here.
Class: Genetic Information Processing > Folding, sorting and degradation

Interactions and regulation (reference wiring, genes placed by orthology)
* NFS1 activates TST/MPST.
* TST/MPST activates MOCS3.
* NFS1 activates MOCS3.
* URM1 activates MOCS3.
* 104410324 [MOCS2B] binds MOCS3 and 104410326 [MOCS2A].

Genes
* NFS1 (104399979): cysteine desulfurase, mitochondrial [K04487; EC 2.8.1.7]
* TST (104407405): thiosulfate sulfurtransferase [K01011; EC 2.8.1.1, 2.8.1.2]
* MPST (104409151): 3-mercaptopyruvate sulfurtransferase [K01011; EC 2.8.1.1, 2.8.1.2]
* URM1 (104411198): ubiquitin-related modifier 1 [K12161]
* MOCS3 (104404339): LOW QUALITY PROTEIN: adenylyltransferase and sulfurtransferase MOCS3 [K11996; EC 2.7.7.80, 2.8.1.11]
* CTU2 (104410393): cytoplasmic tRNA 2-thiolation protein 2 [K14169]
* 104410326: molybdopterin synthase sulfur carrier subunit-like [K21232]
* 104410324: molybdopterin synthase catalytic subunit [K03635; EC 2.8.1.12]
